RNA biosynthesis > RNA polymerase I-dependent transcription > CCG-interacting transcriptional regulator (CBP)
Daucus carota, MapMan bin assignment (PLAZA 5.0)

Identifier: 15.2.4
Parent bin: RNA biosynthesis > RNA polymerase I-dependent transcription

Genes assigned to this bin (1):
- DCAR_022073
